EMBL GEMs Acidiferrobacter thiooxydans ZJ: Pyruvate metabolism
Organism: Acidiferrobacter thiooxydans ZJ
7 reactions and 6 genes.
The model file names no subsystems; reactions are grouped by the subsystem or pathway that their identifiers have in BiGG, VMH, KEGG or MetaCyc, so a group may be only a fragment of its pathway.

1. Acetate kinase (ACKr), EC 2.7.2.15
   Acetate + ATP <=> Acetyl phosphate + ADP  (cytosol)
   Genes: WP_065970236.1 or WP_065970727.1

2. Acetyl-CoA synthetase (ACS), EC 6.2.1.1
   Acetate + ATP + CoA => Acetyl-CoA + AMP + Diphosphate  (cytosol)
   Genes: WP_065972069.1

3. Alcohol dehydrogenase (ethanol) (ALCD2x), EC 1.1.1.71
   Ethanol + NAD+ <=> Acetaldehyde + H+ + NADH  (cytosol)
   Genes: WP_065968687.1

4. Aldose reductase (acetol) (ALR3)
   Acetol + H+ + NADPH => (S)-Propane-1,2-diol + NADP+  (cytosol)

5. D-Lactaldehyde NAD+ oxidoreductase (glutathione-formylating) (LALDO)
   Reduced glutathione + D-Lactaldehyde + NAD+ <=> H+ + (R)-S-Lactoylglutathione + NADH  (cytosol)
   Genes: WP_065968687.1

6. Oxaloacetate decarboxylase (OAADC), EC 4.1.1.3
   H+ + Oxaloacetate => CO2 + Pyruvate  (cytosol)
   Genes: WP_065970491.1

7. Pyruvate Oxidase (2) (POX2)
   H+ + H2O + 1.5 O2 + Phosphate + Pyruvate => Acetyl phosphate + CO2 + 2 Hydrogen peroxide  (cytosol)
   Genes: WP_065970490.1

Genes: WP_065970236.1, WP_065970727.1, WP_065972069.1, WP_065968687.1, WP_065970491.1, WP_065970490.1